Serotonin biosynthesis in Xenopus tropicalis

Class: Aromatic compound metabolism. Proteins placed by automatic annotation (unreviewed entries).

Sub-pathway: serotonin from L-tryptophan
Step 1 of 2: tryptophan 5-monooxygenase (EC 1.14.16.4). Genes: tph2 (A0A8J0QWL5)
  (6R)-L-erythro-5,6,7,8-tetrahydrobiopterin + L-tryptophan + O2 = 5-hydroxy-L-tryptophan + (4aS,6R)-4a-hydroxy-L-erythro-5,6,7,8-tetrahydrobiopterin [RHEA:16709]
